A KEGG organism pathway
Organism: Thalassospira sp. GO-4 (Prokaryotes > Bacteria > Alphaproteobacteria > Thalassospira)
Genes are placed on KEGG's reference pathway by orthology. The organism may not use every step.

Interactions and regulation (reference wiring, genes placed by orthology):
  M9H61_09240 [cheA] activates M9H61_08975 [cheY]/M9H61_09230 [cheY] and M9H61_18645 [cheB] by phosphorylation.
  M9H61_18645 [cheB] activates and inhibits M9H61_00435 [mcp] group (M9H61_00435 [mcp], M9H61_01740 [mcp], M9H61_01745 [mcp], M9H61_02205 [mcp], M9H61_02620 [mcp], M9H61_04105 [mcp], M9H61_05805 [mcp], M9H61_06445 [mcp], M9H61_06620 [mcp], M9H61_07140 [mcp], M9H61_08890 [mcp], M9H61_09630 [mcp], M9H61_09660 [mcp], M9H61_11200 [mcp], M9H61_12990 [mcp], M9H61_13415 [mcp], M9H61_15005 [mcp], M9H61_15325 [mcp], M9H61_15715 [mcp], M9H61_15965 [mcp], M9H61_16745 [mcp], M9H61_17855 [mcp], M9H61_18075 [mcp], M9H61_18365 [mcp], M9H61_18430 [mcp], M9H61_19240 [mcp], M9H61_19245 [mcp]) and M9H61_03710 [aer] by demethylation.
  M9H61_03710 [aer] activates the complex of M9H61_09235 [cheW] + M9H61_09240 [cheA].
  M9H61_00435 [mcp] group activates the complex of M9H61_09235 [cheW] + M9H61_09240 [cheA].
  M9H61_08975 [cheY]/M9H61_09230 [cheY] acts indirectly on the complex of fliN + fliM + fliG.
  M9H61_08975 [cheY]/M9H61_09230 [cheY] dissociates from M9H61_17170 [cheC].
  The complex of fliN + fliM + fliG acts indirectly on the complex of motA group (motA, M9H61_02610 [motA], M9H61_09130 [motA], M9H61_17425 [motA]) + M9H61_02605 [motB] group (M9H61_02605 [motB], M9H61_04545 [motB], M9H61_08960 [motB], M9H61_17420 [motB]).
  M9H61_08970 [cheZ] inhibits M9H61_08975 [cheY]/M9H61_09230 [cheY] by dephosphorylation.
  fliN inhibits M9H61_08975 [cheY]/M9H61_09230 [cheY] by dephosphorylation.
  D-Ribose activates M9H61_08175 [rbsB] group (M9H61_08175 [rbsB], M9H61_10255 [rbsB], M9H61_15815 [rbsB], M9H61_18470 [rbsB], M9H61_18505 [rbsB], M9H61_18515 [rbsB]).
  Dipeptide activates M9H61_09520 [dppA].

Genes:
  M9H61_00435: methyl-accepting chemotaxis protein [K03406]
  M9H61_01740: methyl-accepting chemotaxis protein [K03406]
  M9H61_01745: methyl-accepting chemotaxis protein [K03406]
  M9H61_02205: cache domain-containing protein [K03406]
  M9H61_02620: methyl-accepting chemotaxis protein [K03406]
  M9H61_04105: methyl-accepting chemotaxis protein [K03406]
  M9H61_05805: methyl-accepting chemotaxis protein [K03406]
  M9H61_06445: methyl-accepting chemotaxis protein [K03406]
  M9H61_06620: methyl-accepting chemotaxis protein [K03406]
  M9H61_07140: methyl-accepting chemotaxis protein [K03406]
  M9H61_08890: methyl-accepting chemotaxis protein [K03406]
  M9H61_09630: PAS domain-containing methyl-accepting chemotaxis protein [K03406]
  M9H61_09660: methyl-accepting chemotaxis protein [K03406]
  M9H61_11200: methyl-accepting chemotaxis protein [K03406]
  M9H61_12990: Cache 3/Cache 2 fusion domain-containing protein [K03406]
  M9H61_13415: methyl-accepting chemotaxis protein [K03406]
  M9H61_15005: methyl-accepting chemotaxis protein [K03406]
  M9H61_15325: cache domain-containing protein [K03406]
  M9H61_15715: methyl-accepting chemotaxis protein [K03406]
  M9H61_15965: methyl-accepting chemotaxis protein [K03406]
  M9H61_16745: methyl-accepting chemotaxis protein [K03406]
  M9H61_17855: PAS domain-containing methyl-accepting chemotaxis protein [K03406]
  M9H61_18075: methyl-accepting chemotaxis protein [K03406]
  M9H61_18365: cache domain-containing protein [K03406]
  M9H61_18430: methyl-accepting chemotaxis protein [K03406]
  M9H61_19240: methyl-accepting chemotaxis protein [K03406]
  M9H61_19245: methyl-accepting chemotaxis protein [K03406]
  M9H61_03710: methyl-accepting chemotaxis protein [K03776]
  M9H61_08175: substrate-binding domain-containing protein [K10439]
  M9H61_10255: ABC transporter substrate-binding protein [K10439]
  M9H61_15815: substrate-binding domain-containing protein [K10439]
  M9H61_18470: substrate-binding domain-containing protein [K10439]
  M9H61_18505: substrate-binding domain-containing protein [K10439]
  M9H61_18515: sugar-binding protein [K10439]
  M9H61_09520: ABC transporter substrate-binding protein [K12368]
  M9H61_09240: chemotaxis protein CheW [K03407; EC 2.7.13.3]
  M9H61_09235: chemotaxis protein CheW [K03408]
  M9H61_08975: response regulator [K03413]
  M9H61_09230: response regulator [K03413]
  M9H61_17170: chemotaxis protein CheC [K03410]
  M9H61_08970: protein phosphatase CheZ [K03414]
  M9H61_18645: response regulator [K03412; EC 3.1.1.61, 3.5.1.44]
  fliG (M9H61_05025): (GenBank) flagellar motor switch protein FliG [K02410]
  fliM (M9H61_08990): (GenBank) flagellar motor switch protein FliM [K02416]
  fliN (M9H61_06850): (GenBank) flagellar motor switch protein FliN [K02417]
  fliN (M9H61_09125): (GenBank) flagellar motor switch protein FliN [K02417]
  M9H61_02610: MotA/TolQ/ExbB proton channel family protein [K02556]
  motA (M9H61_04540): (GenBank) flagellar motor stator protein MotA [K02556]
  M9H61_09130: MotA/TolQ/ExbB proton channel family protein [K02556]
  M9H61_17425: MotA/TolQ/ExbB proton channel family protein [K02556]
  M9H61_02605: flagellar motor protein MotB [K02557]
  M9H61_04545: OmpA family protein [K02557]
  M9H61_08960: OmpA family protein [K02557]
  M9H61_17420: OmpA family protein [K02557]

Name of this pathway: Bacterial chemotaxis - Thalassospira sp. GO-4
KEGG pathway thgo02030
Class: Cellular Processes > Cell motility
